Organism: Helianthus annuus
Source: MapMan bin assignment (PLAZA 5.0)

Genes assigned to this bin (4):
HanXRQChr08g0227681, HanXRQChr16g0511631, HanXRQChr16g0511621, HanXRQChr13g0417441

MapMan bin: Vesicle trafficking > ER export trafficking > Coat protein II (COPII) coatomer machinery > coat protein recruiting > Sar1-GTPase-regulating protein (Sec16)
Identifier: 22.1.1.2.3
Parent bin: Vesicle trafficking > ER export trafficking > Coat protein II (COPII) coatomer machinery > coat protein recruiting
